Pentose phosphate pathway in Fermentimonas caenicola

Genome GCA_000953535.1 (Bacteroidota); 6 of 8 orthologous groups present.

- Zwf, Glucose-6-phosphate dehydrogenase (COG0364; EC 1.1.1.49): ING2E5B_0136 (CEA14860.1, 509 aa)
- Pgl, 6-phosphogluconolactonase (COG0363; EC 3.1.1.31): ING2E5B_0135 (CEA14858.1, 241 aa), ING2E5B_0962 (CEA15716.1, 663 aa), ING2E5B_1537 (CEA16285.1, 270 aa)
- Gnd, 6-phosphogluconate dehydrogenase (COG0362; EC 1.1.1.44): ING2E5B_2328 (CEA17054.1, 484 aa)
- Rpe, Ribulose-5-phosphate 3-epimerase (COG0036; EC 5.1.3.1): ING2E5B_2450 (CEA17175.1, 216 aa)
- RpiB, Ribose 5-phosphate isomerase B (COG0698; EC 5.3.1.6): ING2E5B_1370 (CEA16119.1, 151 aa)
- TktA, Transketolase (COG0021; EC 2.2.1.1): ING2E5B_1371 (CEA16120.1, 674 aa)
Not found in this genome: RpiA (COG0120), TalB (COG0176)
